Organism: Triticum dicoccoides
Source: MapMan bin assignment (PLAZA 5.0)

Genes assigned to this bin (4):
TRIDC7BG025320, TRIDC5AG043200, TRIDC5BG047140, TRIDC7AG033990

MapMan bin: Protein biosynthesis > ribosome biogenesis > large ribosomal subunit (LSU) > LSU proteome > component RPL7a
Identifier: 17.1.2.1.6
Parent bin: Protein biosynthesis > ribosome biogenesis > large ribosomal subunit (LSU) > LSU proteome
